# Galactose metabolism - Plutella xylostella (diamondback moth)
KEGG pathway pxy00052
Organism: Plutella xylostella (diamondback moth) (Eukaryotes > Animals > Insects > Lepidoptera)
Derived from the reference map by orthology, which does not show that the pathway is active here.
Class: Metabolism > Carbohydrate metabolism

## Galactose degradation, Leloir pathway, galactose => alpha-D-glucose-1P (module M00632, complete in this genome)
1) D-Galactose <=> alpha-D-Galactose (R10619, EC 5.1.3.3). Catalysed by aldose 1-epimerase: LOC105380940 (105380940), LOC105384123 (105384123).
2) alpha-D-Galactose => alpha-D-Galactose 1-phosphate. ATP + alpha-D-Galactose <=> ADP + alpha-D-Galactose 1-phosphate (R01092, EC 2.7.1.6). Catalysed by galactokinase: 105388533.
3) alpha-D-Galactose 1-phosphate + UDP-glucose <=> UDP-alpha-D-galactose + D-Glucose 1-phosphate. UDP-glucose + alpha-D-Galactose 1-phosphate <=> D-Glucose 1-phosphate + UDP-alpha-D-galactose (R00955, EC 2.7.7.12). Catalysed by UDPglucose--hexose-1-phosphate uridylyltransferase: Galt (105383189).
4) UDP-alpha-D-galactose <=> UDP-glucose. UDP-glucose <=> UDP-alpha-D-galactose (R00291, EC 5.1.3.2). Catalysed by UDP-glucose 4-epimerase: LOC105388029 (105388029), Gale (105388645).

## Further reactions
D-Tagatose 6-phosphate <=> D-Tagatose 1,6-bisphosphate. D-Tagatose 6-phosphate + ATP <=> D-Tagatose 1,6-bisphosphate + ADP (R03236, EC 2.7.1.11). Catalysed by 6-phosphofructokinase 1: Pfk (105389154).
D-Tagatose 6-phosphate <=> D-Tagatose 1,6-bisphosphate. CTP + D-Tagatose 6-phosphate <=> CDP + D-Tagatose 1,6-bisphosphate (R03237, EC 2.7.1.11). Catalysed by 6-phosphofructokinase 1: Pfk.
D-Tagatose 6-phosphate <=> D-Tagatose 1,6-bisphosphate. UTP + D-Tagatose 6-phosphate <=> UDP + D-Tagatose 1,6-bisphosphate (R03238, EC 2.7.1.11). Catalysed by 6-phosphofructokinase 1: Pfk.
D-Tagatose 6-phosphate <=> D-Tagatose 1,6-bisphosphate. ITP + D-Tagatose 6-phosphate <=> IDP + D-Tagatose 1,6-bisphosphate (R03239, EC 2.7.1.11). Catalysed by 6-phosphofructokinase 1: Pfk.
Lactose => alpha-D-Glucose + D-Galactose. Lactose + H2O <=> alpha-D-Glucose + D-Galactose (R01678, EC 3.2.1.23). Catalysed by beta-galactosidase: LOC105382026 (105382026).
alpha-D-Glucose <=> alpha-D-Glucose 6-phosphate. ATP + alpha-D-Glucose <=> ADP + alpha-D-Glucose 6-phosphate (R01786, EC 2.7.1.1). Catalysed by hexokinase: Hex-A (105387144), LOC105397357 (105397357).
alpha-D-Glucose 6-phosphate <=> alpha-D-Glucose. alpha-D-Glucose 6-phosphate + H2O <=> alpha-D-Glucose + Orthophosphate (R01788, EC 3.1.3.9). Catalysed by glucose-6-phosphatase: G6P (105393570).
Sucrose => D-Glucose + D-Fructose. Sucrose + H2O <=> D-Fructose + D-Glucose (R00801, EC 3.2.1.20). Catalysed by alpha-glucosidase: 105385576, 105386630; lysosomal alpha-glucosidase: LOC125488486 (125488486).
D-Glucose 1-phosphate <=> UDP-glucose. UTP + D-Glucose 1-phosphate <=> Diphosphate + UDP-glucose (R00289, EC 2.7.7.9). Catalysed by UTP--glucose-1-phosphate uridylyltransferase: UGP (105386392).
D-Glucose 1-phosphate <=> alpha-D-Glucose 6-phosphate (R00959, EC 5.4.2.2). Catalysed by phosphoglucomutase: Pgm1 (105381138); phosphoglucomutase / phosphopentomutase: Pgm2a (105390077).

## Modules complete in this genome
Galactose degradation, Leloir pathway, galactose => alpha-D-glucose-1P (M00632)
UDP-Gal biosynthesis, Gal => UDP-Gal (M00554)
